A KEGG organism pathway
Organism: Roseicyclus elongatus (Prokaryotes > Bacteria > Alphaproteobacteria > Roseicyclus)
Genes are placed on KEGG's reference pathway by orthology. The organism may not use every step.

Genes
- roselon_02897: RNA-binding protein Hfq [K03666]
- roselon_03141: Anthranilate synthase, aminase component [K01657; EC 4.1.3.27]
- roselon_01587: hypothetical protein [K13061; EC 2.3.1.184]
- roselon_02716: 2-keto-3-deoxy-D-arabino-heptulosonate-7-phosphate synthase II [K01626; EC 2.5.1.54]
- roselon_00208: Phenazine biosynthesis protein PhzF like type [K06998; EC 5.3.3.17]
- roselon_02937: Autoinducer-binding protein transcriptional regulator, LuxR family [K07782]
- roselon_01585: DNA-binding protein HTH domain protein-containing protein [K07782]
- roselon_02094: Spermidine/putrescine-binding protein periplasmic protein [K02055]
- roselon_02097: Polyamine ABC transporter, permease protein [K02053]
- roselon_02096: polyamine ABC transporter, permease protein [K02054]
- roselon_02093: Maltose/maltodextrin transport ATP-binding protein MalK [K02052]
- roselon_03189: Branched-chain amino acid ABC transporter, periplasmic substrate-binding protein [K01999]
- roselon_00346: Branched-chain amino acid ABC transporter, amino acid-binding protein [K01999]
- roselon_02380: Branched-chain amino acid ABC transporter, amino acid-binding protein [K01999]
- roselon_02987: Branched-chain amino acid ABC transporter, amino acid-binding protein [K01999]
- roselon_00761: Leucine-, isoleucine-, valine-, threonine-, and alanine-binding protein [K01999]
- roselon_03572: ABC transporter, periplasmic protein [K01999]
- roselon_03190: putative ABC transporter subunit [K01997]
- roselon_00347: High-affinity branched-chain amino acid transport system permease protein LivH [K01997]
- roselon_02381: High-affinity branched-chain amino acid transport system permease protein LivH [K01997]
- roselon_00764: Branched-chain amino acid ABC transporter, permease protein [K01997]
- roselon_00762: Branched-chain amino acid transport system permease protein LivM [K01998]
- roselon_00348: Branched-chain amino acid transport system permease protein LivM [K01998]
- roselon_02993: Branched-chain amino acid transport system permease protein LivM [K01998]
- roselon_02382: putative ABC-transporter permease component [K01998]
- roselon_00349: Benzoate transport related protein [K01995]
- roselon_02383: Branched-chain amino acid transport ATP-binding protein LivG [K01995]
- roselon_03192: hypothetical protein [K01995]
- roselon_02988: Branched-chain amino acid transport ATP-binding protein LivG [K01995]
- roselon_00765: Branched-chain amino acid transport ATP-binding protein LivG [K01995]
- roselon_00760: Branched-chain amino acid ABC transporter, ATP-binding protein [K01996]
- roselon_00350: Branched-chain amino acid transport ATP-binding protein LivF [K01996]
- roselon_02989: Branched-chain amino acid transport ATP-binding protein LivF [K01996]
- roselon_02384: Branched-chain amino acid transport ATP-binding protein LivF [K01996]
- roselon_03193: Branched-chain amino acid ABC transporter, ATP-binding protein [K01996]
- roselon_00711: Long-chain-fatty-acid--CoA ligase [K01897; EC 6.2.1.3]
- roselon_00767: Long-chain-fatty-acid--CoA ligase [K01897; EC 6.2.1.3]
- roselon_02177: Zinc uptake regulation protein ZUR [K09823]
- roselon_00847: 3,4-dihydroxy-2-butanone 4-phosphate synthase / GTP cyclohydrolase II [K01497; EC 3.5.4.25]
- roselon_01822: Diaminohydroxyphosphoribosylaminopyrimidine deaminase / 5-amino-6-uracil reductase [K11752; EC 3.5.4.26, 1.1.1.193]
- roselon_03108: Integral membrane protein [K09936]
- roselon_01697: Peptide/opine/nickel uptake family ABC transporter, periplasmic substrate-binding protein [K02035]
- roselon_02943: ABC transporter, periplasmic substrate-binding protein [K02035]
- roselon_02002: Oligopeptide/dipeptide ABC transporter, periplasmic substrate-binding protein [K02035]
- roselon_02026: Peptide/opine/nickel uptake family ABC transporter, periplasmic substrate-binding protein [K02035]
- roselon_03186: Dipeptide-binding protein ABC transporter, periplasmic substrate-binding protein component [K02035]
- roselon_02691: Oligopeptide/dipeptide ABC transporter, periplasmic substrate-binding protein [K02035]
- roselon_00324: Putative glutathione transporter,solute-binding protein component [K02035]
- roselon_02189: putative binding protein-protein-dependent transport protein (periplasmic) [K02035]
- roselon_03253: Oligopeptide/dipeptide ABC transporter, periplasmic substrate-binding protein [K02035]
- roselon_01690: Dipeptide transport system permease protein DppB [K02033]
- roselon_02025: Peptide/nickel/opine uptake family ABC transporter, permease protein [K02033]
- roselon_03185: Dipeptide transport system permease protein DppB [K02033]
- roselon_02690: Oligopeptide/dipeptide ABC transporter, permease protein [K02033]
- roselon_01689: Peptide/opine/nickel uptake family ABC transporter, permease protein [K02034]
- roselon_02689: Dipeptide transport system permease protein DppC [K02034]
- roselon_03184: putative oligopeptide ABC transporter, ATP-binding protein [K02031]
- roselon_01688: peptide/opine/nickel uptake family ABC transporter, ATP-binding protein [K02031]
- roselon_02687: Oligopeptide/dipeptide ABC transporter, ATP-binding protein [K02031]
- roselon_00322: Oligopeptide transport ATP-binding protein OppD [K02031]
- roselon_02185: Dipeptide transport ATP-binding protein DppD [K02031]
- roselon_02027: Dipeptide transport ATP-binding protein DppD [K02031]
- roselon_00323: Oligopeptide transport ATP-binding protein OppF [K02032]
- roselon_01605: Inner membrane protein translocase component YidC, long form [K03217]
- roselon_01535: Preprotein translocase subunit SecE [K03073]
- roselon_00095: Preprotein translocase subunit SecG [K03075]
- roselon_01578: Preprotein translocase secY subunit [K03076]
- roselon_00251: Preprotein translocase subunit YajC [K03210]
- roselon_00970: Protein export cytoplasm protein SecA ATPase RNA helicase [K03070; EC 7.4.2.8]
- roselon_00146: Signal recognition particle receptor protein FtsY, alpha subunit [K03110]
- roselon_01064: Protein export cytoplasm chaperone protein [K03071]
- roselon_01667: Signal recognition particle, subunit Ffh SRP54 [K03106; EC 3.6.5.4]

This pathway is Quorum sensing - Roseicyclus elongatus.
KEGG pathway red02024
Class: Cellular Processes > Cellular community - prokaryotes

Quorum sensing (QS) is a regulatory system that allows bacteria to share information about cell density and adjust gene expression accordingly. All QS bacteria produce and release chemical signal molecules called autoinducers (AIs) that increase in concentration as a function of cell density. The most commonly studied AIs belong to one of the following three categories: acylated homoserine lactones, also referred to as AI-1, used by Gram-negative bacteria; peptide signals, used by Gram-positive bacteria; and AI-2, used by both Gram-negative and Gram-positive bacteria. QS can be divided into at least 4 steps: production of AIs by the bacterial cell; release of AIs, either actively or passively, into the surrounding environment; recognition of AIs by specific receptors; and leading to changes in gene regulation once they exceed a threshold concentration. The processes controlled by QS include virulence, competence, conjugation, antibiotic production, motility, sporulation, and biofilm formation.
